Pathway: Cyanoamino acid metabolism - Kaistella haifensis
KEGG pathway khi00460
Organism: Kaistella haifensis (Prokaryotes > Bacteria > Bacteroidota > Kaistella)
Genes are placed on KEGG's reference pathway by orthology. The organism may not use every step.
Class: Metabolism > Metabolism of other amino acids

[Reactions]
  L-Asparagine => L-Aspartate. L-Asparagine + H2O <=> L-Aspartate + Ammonia (R00485, EC 3.5.1.1). Catalysed by L-asparaginase: EG338_07455; L-asparaginase / beta-aspartyl-peptidase: EG338_09705.
  3-Cyano-L-alanine => gamma-Glutamyl-beta-cyanoalanine. 3-Cyano-L-alanine + L-Glutamate <=> gamma-Glutamyl-beta-cyanoalanine + H2O (R03970, EC 2.3.2.2). Catalysed by gamma-glutamyltranspeptidase / glutathione hydrolase: ggt (EG338_11665).
  3-Aminopropiononitrile => gamma-Glutamyl-beta-aminopropiononitrile. 3-Aminopropiononitrile + L-Glutamate <=> gamma-Glutamyl-beta-aminopropiononitrile + H2O (R03971, EC 2.3.2.2). Catalysed by gamma-glutamyltranspeptidase / glutathione hydrolase: ggt.
  Glycine <=> L-Serine. 5,10-Methylenetetrahydrofolate + Glycine + H2O <=> Tetrahydrofolate + L-Serine (R00945, EC 2.1.2.1). Catalysed by glycine hydroxymethyltransferase: EG338_01195.
